Organism: Rhodoferax ferrireducens T118. Proteins placed by automatic annotation (unreviewed entries).

Other members. Genes: Rfer_2785 (Q21UQ6)

Pathway: osmoregulated periplasmic glucan (OPG) biosynthesis (glycan metabolism) in Rhodoferax ferrireducens T118.
